Organism: Erigeron canadensis
Source: MapMan bin assignment (PLAZA 5.0)

Component RPA1 (6):
ECA240G4292, ECA246G3369, ECA246G1912, ECA246G2513, ECA246G1424, ECA247G3309

Component RPA2 (2):
ECA232G2486, ECA236G0567

Component RPA3 (1):
ECA236G2758

MapMan bin: Cell cycle organisation > DNA replication > elongation > single-stranded-DNA binding RPA complex
Identifier: 13.2.3.5
Parent bin: Cell cycle organisation > DNA replication > elongation
Child terms with annotated genes: Cell cycle organisation > DNA replication > elongation > single-stranded-DNA binding RPA complex > component RPA1 (6); Cell cycle organisation > DNA replication > elongation > single-stranded-DNA binding RPA complex > component RPA2 (2); Cell cycle organisation > DNA replication > elongation > single-stranded-DNA binding RPA complex > component RPA3 (1)
